Carbohydrate metabolism > plastidial glycolysis > pyruvate kinase
Beta vulgaris subsp. vulgaris, MapMan bin assignment (MapMan store resource 534)

Identifier: 3.12.8
Parent bin: Carbohydrate metabolism > plastidial glycolysis

Genes assigned to this bin (3):
- bv5_106250_gkpo
- bv3_052850_xdiq
- bv5_120180_meha
